Pathway: Cationic antimicrobial peptide (CAMP) resistance - Ruminococcus albus
KEGG pathway ral01503
Organism: Ruminococcus albus (Prokaryotes > Bacteria > Clostridia > Ruminococcus)
The steps and any description are KEGG's general ones. This genome's genes are matched to them by orthology.
Only part of this genome's gene assignments is listed here.
Class: Human Diseases > Drug resistance: antimicrobial

Cationic antimicrobial peptides (CAMPs) play an important role in host defense against microbial infection and are key components of the innate immune response. These are found among all classes of life ranging from prokaryotes to humans. In addition to the natural peptides, thousands of synthetic variants have been produced. CAMPs weaken the integrity of the bacterial inner and outer membranes and subsequently kill bacterial cells. On the other hand, bacteria have developed a number of mechanisms against CAMPs. These resistance mechanisms include decreased affinity to CAMPs by substitution of anionic cell surface constituents with cationic molecules; biosynthesis and crosslinking of cell envelope components; external trapping mechanisms that bind or neutralize the CAMPs by direct secretion of proteins, or the release of CAMPs binding molecules from the host cell surface; membrane efflux pumps; and production of peptidases.

Genes:
  Rumal_1314: cell wall hydrolase/autolysin [K01448; EC 3.5.1.28]
  Rumal_1855: cell wall hydrolase/autolysin [K01448; EC 3.5.1.28]
  Rumal_0120: peptidase S1 and S6 chymotrypsin/Hap [K04771; EC 3.4.21.107]
  Rumal_1266: peptidase S1 and S6 chymotrypsin/Hap [K04771; EC 3.4.21.107]
  Rumal_2579: peptidase S1 and S6 chymotrypsin/Hap [K04771; EC 3.4.21.107]
